N(7)-methylguanine-tRNA biosynthesis in Streptomyces cacaoi

Class: tRNA modification. Proteins placed by automatic annotation (unreviewed entries).

Member: tRNA (guanine(46)-N(7))-methyltransferase (EC 2.1.1.33). Genes: trmB (SCA03_46030, A0A4Y3R3D0)
  guanosine(46) in tRNA + S-adenosyl-L-methionine = N(7)-methylguanosine(46) in tRNA + S-adenosyl-L-homocysteine [RHEA:42708]
